A KEGG organism pathway
Organism: Eutypa lata (Eukaryotes > Fungi > Ascomycetes > Sordariomycetes)
Projected from a reference pathway through KEGG orthologs, so not all of it need apply to this organism.
Only part of this genome's gene assignments is listed here.

[Genes]
  UCREL1_3856: putative mitogen-activated protein kinase protein [K04371; EC 2.7.11.24]
  UCREL1_5469: putative rho gtpase protein [K04392]
  UCREL1_8815: putative mitogen-activated protein kinase protein [K04441; EC 2.7.11.24]

Name of this pathway: Toll-like receptor signaling pathway - Eutypa lata
KEGG pathway ela04620
Class: Organismal Systems > Immune system
